Paraburkholderia_fungorum_MAG_06_testmultiplegenomes (TheMEMOLab/SalmonMicrobialGenomeAtlas_SMGA): Arginine and proline metabolism
Organism: Paraburkholderia fungorum
17 reactions and 21 genes.
The model file names no subsystems; reactions are grouped by the subsystem or pathway that their identifiers have in BiGG, VMH, KEGG or MetaCyc, so a group may be only a fragment of its pathway.

- H2O + 3 H+ + Allophanate -> 2 CO2 + 2 Ammonium in the cytosol. urea 1 carboxylate amidohydrolase (EC 3.5.1.54), encoded by Paraburkholderia_fungorum_MAG_06__testmultiplegenomes.RAST.CDS.437 and Paraburkholderia_fungorum_MAG_06__testmultiplegenomes.RAST.CDS.436.
- NAD+ + L-Proline <-> 2 H+ + NADH + 1-Pyrroline-5-carboxylate in the cytosol. L Proline NAD plus 5 oxidoreductase (EC 1.5.1.2), encoded by Paraburkholderia_fungorum_MAG_06__testmultiplegenomes.RAST.CDS.1016.
- NADP+ + L-Proline <-> 2 H+ + NADPH + 1-Pyrroline-5-carboxylate in the cytosol. L Proline NADP plus 5 oxidoreductase (EC 1.5.1.2), encoded by Paraburkholderia_fungorum_MAG_06__testmultiplegenomes.RAST.CDS.1016.
- FAD + L-Proline <-> FADH2 + 1-Pyrroline-5-carboxylate in the cytosol. Proline dehydrogenase (EC 1.5.99.8), encoded by Paraburkholderia_fungorum_MAG_06__testmultiplegenomes.RAST.CDS.597 or Paraburkholderia_fungorum_MAG_06__testmultiplegenomes.RAST.CDS.317.
- O2 + 2-Oxoglutarate + L-Proline -> CO2 + Succinate + Trans 4 Hydroxy L proline in the cytosol. L Proline 2 oxoglutarate oxygen oxidoreductase 4 hydroxylating (EC 1.14.11.2, 1.14.11.57), encoded by Paraburkholderia_fungorum_MAG_06__testmultiplegenomes.RAST.CDS.2481.
- H2O + NADP+ + 4-Aminobutanal -> 2 H+ + NADPH + 4-Aminobutanoate in the cytosol. 4 Aminobutyraldehyde NAD plus oxidoreductase (EC 1.2.1.3), encoded by Paraburkholderia_fungorum_MAG_06__testmultiplegenomes.RAST.CDS.698 or Paraburkholderia_fungorum_MAG_06__testmultiplegenomes.RAST.CDS.414 or Paraburkholderia_fungorum_MAG_06__testmultiplegenomes.RAST.CDS.593 or Paraburkholderia_fungorum_MAG_06__testmultiplegenomes.RAST.CDS.62 or Paraburkholderia_fungorum_MAG_06__testmultiplegenomes.RAST.CDS.1902.
- 2-Oxoglutarate + N2-Acetyl-L-ornithine <-> L-Glutamate + N-Acetyl-L-glutamate 5-semialdehyde in the cytosol. N2 Acetyl L ornithine 2 oxoglutarate aminotransferase (EC 2.6.1.11), encoded by Paraburkholderia_fungorum_MAG_06__testmultiplegenomes.RAST.CDS.1793.
- ATP + L-Glutamate -> ADP + L-Glutamate 5-phosphate in the cytosol. ATP L glutamate 5 phosphotransferase (EC 2.7.2.11), encoded by Paraburkholderia_fungorum_MAG_06__testmultiplegenomes.RAST.CDS.1307.
- H+ + NADPH + L-Glutamate 5-phosphate -> Phosphate + NADP+ + L-Glutamate 5-semialdehyde in the cytosol. L glutamate 5 semialdehyde NADP plus 5 oxidoreductase phosphorylating (EC 1.2.1.41), encoded by Paraburkholderia_fungorum_MAG_06__testmultiplegenomes.RAST.CDS.1375.
- H2O + NAD+ + L-Glutamate 5-semialdehyde -> 2 H+ + NADH + L-Glutamate in the cytosol. L Glutamate 5 semialdehyde NAD plus oxidoreductase (EC 1.2.1.88, 1.5.1.12), encoded by Paraburkholderia_fungorum_MAG_06__testmultiplegenomes.RAST.CDS.317.
- L-Glutamate + Acetyl-CoA -> H+ + CoA + N-Acetyl-L-glutamate in the cytosol. acetyl CoA L glutamate N acetyltransferase (EC 2.3.1.1), encoded by Paraburkholderia_fungorum_MAG_06__testmultiplegenomes.RAST.CDS.1293 or (Paraburkholderia_fungorum_MAG_06__testmultiplegenomes.RAST.CDS.634 or Paraburkholderia_fungorum_MAG_06__testmultiplegenomes.RAST.CDS.1628) or Paraburkholderia_fungorum_MAG_06__testmultiplegenomes.RAST.CDS.657.
- L-Glutamate + N2-Acetyl-L-ornithine <-> N-Acetyl-L-glutamate + Ornithine in the cytosol. N2 Acetyl L ornithine L glutamate N acetyltransferase (EC 2.3.1.35), encoded by Paraburkholderia_fungorum_MAG_06__testmultiplegenomes.RAST.CDS.1293.
- ATP + N-Acetyl-L-glutamate <-> ADP + N-Acetyl-L-glutamyl 5-phosphate in the cytosol. ATP N acetyl L glutamate 5 phosphotransferase (EC 2.7.2.8), encoded by Paraburkholderia_fungorum_MAG_06__testmultiplegenomes.RAST.CDS.2195.
- H+ + NADPH + N-Acetyl-L-glutamyl 5-phosphate -> Phosphate + NADP+ + N-Acetyl-L-glutamate 5-semialdehyde in the cytosol. N acetyl L glutamate 5 semialdehyde NADP plus 5 oxidoreductase phosphrylating (EC 1.2.1.38), encoded by Paraburkholderia_fungorum_MAG_06__testmultiplegenomes.RAST.CDS.464.
- Carbamoyl phosphate + Ornithine -> H+ + Phosphate + L-Citrulline in the cytosol. Carbamoyl phosphate L ornithine carbamoyltransferase (EC 2.1.3.3), encoded by Paraburkholderia_fungorum_MAG_06__testmultiplegenomes.RAST.CDS.1718.
- L-Glutamate 5-semialdehyde -> H2O + H+ + 1-Pyrroline-5-carboxylate in the cytosol. R03314, encoded by unknown gene.
- H2O + NAD+ + 4-Aminobutanal -> 2 H+ + NADH + 4-Aminobutanoate in the cytosol. 4 aminobutanal NAD plus 1 oxidoreductase (EC 1.2.1.-, 1.2.1.19, 1.2.1.3), encoded by Paraburkholderia_fungorum_MAG_06__testmultiplegenomes.RAST.CDS.414 or Paraburkholderia_fungorum_MAG_06__testmultiplegenomes.RAST.CDS.62 or Paraburkholderia_fungorum_MAG_06__testmultiplegenomes.RAST.CDS.1902 or Paraburkholderia_fungorum_MAG_06__testmultiplegenomes.RAST.CDS.593 or Paraburkholderia_fungorum_MAG_06__testmultiplegenomes.RAST.CDS.698.

Genes: Paraburkholderia_fungorum_MAG_06__testmultiplegenomes.RAST.CDS.437, Paraburkholderia_fungorum_MAG_06__testmultiplegenomes.RAST.CDS.436, Paraburkholderia_fungorum_MAG_06__testmultiplegenomes.RAST.CDS.1307, Paraburkholderia_fungorum_MAG_06__testmultiplegenomes.RAST.CDS.317, Paraburkholderia_fungorum_MAG_06__testmultiplegenomes.RAST.CDS.1293, Paraburkholderia_fungorum_MAG_06__testmultiplegenomes.RAST.CDS.634, Paraburkholderia_fungorum_MAG_06__testmultiplegenomes.RAST.CDS.1628, Paraburkholderia_fungorum_MAG_06__testmultiplegenomes.RAST.CDS.657, Paraburkholderia_fungorum_MAG_06__testmultiplegenomes.RAST.CDS.1016, Paraburkholderia_fungorum_MAG_06__testmultiplegenomes.RAST.CDS.2481, Paraburkholderia_fungorum_MAG_06__testmultiplegenomes.RAST.CDS.1718, Paraburkholderia_fungorum_MAG_06__testmultiplegenomes.RAST.CDS.698, Paraburkholderia_fungorum_MAG_06__testmultiplegenomes.RAST.CDS.414, Paraburkholderia_fungorum_MAG_06__testmultiplegenomes.RAST.CDS.593, Paraburkholderia_fungorum_MAG_06__testmultiplegenomes.RAST.CDS.62, Paraburkholderia_fungorum_MAG_06__testmultiplegenomes.RAST.CDS.1902, Paraburkholderia_fungorum_MAG_06__testmultiplegenomes.RAST.CDS.1793, Paraburkholderia_fungorum_MAG_06__testmultiplegenomes.RAST.CDS.2195, Paraburkholderia_fungorum_MAG_06__testmultiplegenomes.RAST.CDS.1375, Paraburkholderia_fungorum_MAG_06__testmultiplegenomes.RAST.CDS.464, Paraburkholderia_fungorum_MAG_06__testmultiplegenomes.RAST.CDS.597